Citrate cycle (TCA cycle) - Cucumis sativus (cucumber)
KEGG pathway csv00020
Organism: Cucumis sativus (cucumber) (Eukaryotes > Plants > Eudicots > Cucumber family)
Derived from the reference map by orthology, which does not show that the pathway is active here.
Class: Metabolism > Carbohydrate metabolism

The citrate cycle (TCA cycle, Krebs cycle) is an important aerobic pathway for the final steps of the oxidation of carbohydrates and fatty acids. The cycle starts with acetyl-CoA, the activated form of acetate, derived from glycolysis and pyruvate oxidation for carbohydrates and from beta oxidation of fatty acids. The two-carbon acetyl group in acetyl-CoA is transferred to the four-carbon compound of oxaloacetate to form the six-carbon compound of citrate. In a series of reactions two carbons in citrate are oxidized to CO2 and the reaction pathway supplies NADH for use in the oxidative phosphorylation and other metabolic processes. The pathway also supplies important precursor metabolites including 2-oxoglutarate. At the end of the cycle the remaining four-carbon part is transformed back to oxaloacetate. According to the genome sequence data, many organisms seem to lack genes for the full cycle, but contain genes for specific segments.

Citrate cycle (TCA cycle, Krebs cycle) (module M00009, complete in this genome)
Step 1: Acetyl-CoA + Oxaloacetate <=> Citrate. Citrate + CoA <=> Acetyl-CoA + H2O + Oxaloacetate (R00351, EC 2.3.3.1). Catalysed by citrate synthase: 101209376, 101220412.
Step 2: Citrate <=> Isocitrate. Citrate <=> cis-Aconitate + H2O (R01325, EC 4.2.1.3). Catalysed by aconitate hydratase: 101217715, 101221392. Then: Isocitrate <=> cis-Aconitate + H2O (R01900, EC 4.2.1.3). Catalysed by aconitate hydratase: 101217715, 101221392. Alternatively: Citrate <=> Isocitrate (R01324, EC 4.2.1.3). Catalysed by aconitate hydratase: 101217715, 101221392.
Step 3: Isocitrate => 2-Oxoglutarate. Isocitrate + NADP+ <=> Oxalosuccinate + NADPH + H+ (R01899, EC 1.1.1.42). Catalysed by isocitrate dehydrogenase: 101202770, IDH (101211294). Then: Oxalosuccinate <=> 2-Oxoglutarate + CO2 (R00268, EC 1.1.1.42). Catalysed by isocitrate dehydrogenase: 101202770, IDH. Alternatively: Isocitrate + NADP+ <=> 2-Oxoglutarate + CO2 + NADPH + H+ (R00267, EC 1.1.1.42). Catalysed by isocitrate dehydrogenase: 101202770, IDH. Alternatively: Isocitrate + NAD+ <=> 2-Oxoglutarate + CO2 + NADH + H+ (R00709, EC 1.1.1.41). Catalysed by isocitrate dehydrogenase (NAD+): 101213909, 101214612, 101219331.
Step 4: 2-Oxoglutarate + Enzyme N6-(lipoyl)lysine => [Dihydrolipoyllysine-residue succinyltransferase] S-succinyldihydrolipoyllysine. 2-Oxoglutarate + Thiamin diphosphate <=> 3-Carboxy-1-hydroxypropyl-ThPP + CO2 (R00621, EC 1.2.4.2). Catalysed by 2-oxoglutarate dehydrogenase E1 component: 101208883, 101222022. Then: 3-Carboxy-1-hydroxypropyl-ThPP + Enzyme N6-(lipoyl)lysine <=> [Dihydrolipoyllysine-residue succinyltransferase] S-succinyldihydrolipoyllysine + Thiamin diphosphate (R03316, EC 1.2.4.2). Catalysed by 2-oxoglutarate dehydrogenase E1 component: 101208883, 101222022. Alternatively: 2-Oxoglutarate + Enzyme N6-(lipoyl)lysine <=> [Dihydrolipoyllysine-residue succinyltransferase] S-succinyldihydrolipoyllysine + CO2 (R01700, EC 1.2.4.2). Catalysed by 2-oxoglutarate dehydrogenase E1 component: 101208883, 101222022.
Step 5: [Dihydrolipoyllysine-residue succinyltransferase] S-succinyldihydrolipoyllysine <=> Succinyl-CoA + Enzyme N6-(dihydrolipoyl)lysine. Succinyl-CoA + Enzyme N6-(dihydrolipoyl)lysine <=> CoA + [Dihydrolipoyllysine-residue succinyltransferase] S-succinyldihydrolipoyllysine (R02570, EC 2.3.1.61). Catalysed by 2-oxoglutarate dehydrogenase E2 component (dihydrolipoamide succinyltransferase): 101204042.
Step 6: Enzyme N6-(dihydrolipoyl)lysine <=> Enzyme N6-(lipoyl)lysine. Enzyme N6-(dihydrolipoyl)lysine + NAD+ <=> Enzyme N6-(lipoyl)lysine + NADH + H+ (R07618, EC 1.8.1.4). Catalysed by dihydrolipoyl dehydrogenase: 101207718, 101209306, 101222823.
Step 7: Succinyl-CoA <=> Succinate. GTP + Succinate + CoA <=> GDP + Orthophosphate + Succinyl-CoA (R00432, EC 6.2.1.4). Catalysed by succinyl-CoA synthetase alpha subunit: 101206269; succinyl-CoA synthetase beta subunit: 101205496. Alternatively: ITP + Succinate + CoA <=> IDP + Orthophosphate + Succinyl-CoA (R00727, EC 6.2.1.4). Catalysed by succinyl-CoA synthetase alpha subunit: 101206269; succinyl-CoA synthetase beta subunit: 101205496.
Step 8: Succinate <=> Fumarate. Quinone + Succinate <=> Hydroquinone + Fumarate (R02164, EC 1.3.5.1). Catalysed by succinate dehydrogenase (ubiquinone) flavoprotein subunit: 101211616; succinate dehydrogenase (ubiquinone) iron-sulfur subunit: 101209955, 101220767; succinate dehydrogenase (ubiquinone) cytochrome b560 subunit: sdh3 (11123870); succinate dehydrogenase (ubiquinone) subunit 4: sdh4 (11123900).
Step 9: Fumarate <=> (S)-Malate. (S)-Malate <=> Fumarate + H2O (R01082, EC 4.2.1.2). Catalysed by fumarate hydratase, class II: 101203115.
Step 10: (S)-Malate <=> Oxaloacetate. (S)-Malate + NAD+ <=> Oxaloacetate + NADH + H+ (R00342, EC 1.1.1.37). Catalysed by malate dehydrogenase: 101204387, 101221189; malate dehydrogenase: 101207078, 101213903, 101214377, 101219252.

Pyruvate oxidation, pyruvate => acetyl-CoA (module M00307, complete in this genome)
Step 1: Pyruvate + Thiamin diphosphate => 2-(alpha-Hydroxyethyl)thiamine diphosphate. Pyruvate + Thiamin diphosphate <=> 2-(alpha-Hydroxyethyl)thiamine diphosphate + CO2 (R00014, EC 1.2.4.1). Catalysed by pyruvate dehydrogenase E1 component subunit alpha: 101205918, 101208773, 101215598; pyruvate dehydrogenase E1 component subunit beta: 101204247, 101220981.
Step 2: 2-(alpha-Hydroxyethyl)thiamine diphosphate + Enzyme N6-(lipoyl)lysine <=> [Dihydrolipoyllysine-residue acetyltransferase] S-acetyldihydrolipoyllysine + Thiamin diphosphate (R03270, EC 1.2.4.1). Catalysed by pyruvate dehydrogenase E1 component subunit alpha: 101205918, 101208773, 101215598; pyruvate dehydrogenase E1 component subunit beta: 101204247, 101220981.
Step 3: [Dihydrolipoyllysine-residue acetyltransferase] S-acetyldihydrolipoyllysine <=> Acetyl-CoA + Enzyme N6-(dihydrolipoyl)lysine. Acetyl-CoA + Enzyme N6-(dihydrolipoyl)lysine <=> CoA + [Dihydrolipoyllysine-residue acetyltransferase] S-acetyldihydrolipoyllysine (R02569, EC 2.3.1.12). Catalysed by pyruvate dehydrogenase E2 component (dihydrolipoyllysine-residue acetyltransferase): 101203257, 101205566, 101215151, 101220730.
  Alternative to steps 1-3: Pyruvate => Acetyl-CoA. Pyruvate + CoA + NAD+ <=> Acetyl-CoA + CO2 + NADH + H+ (R00209, EC 1.2.1.104). Catalysed by pyruvate dehydrogenase E1 component subunit alpha: 101205918, 101208773, 101215598; pyruvate dehydrogenase E1 component subunit beta: 101204247, 101220981; dihydrolipoyl dehydrogenase: 101207718, 101209306, 101222823; pyruvate dehydrogenase E2 component (dihydrolipoyllysine-residue acetyltransferase): 101203257, 101205566, 101215151, 101220730.
Step 4: Enzyme N6-(dihydrolipoyl)lysine <=> Enzyme N6-(lipoyl)lysine. Reaction R07618 (101207718, 101209306, 101222823), as in step 6 of module M00009.

Further reactions
  Acetyl-CoA + Oxaloacetate <=> Citrate. ATP + Citrate + CoA <=> ADP + Orthophosphate + Acetyl-CoA + Oxaloacetate (R00352, EC 2.3.3.8). Catalysed by ATP citrate (pro-S)-lyase: 101209126, 101209539, 101216462, 101222110.
  Oxaloacetate => Phosphoenolpyruvate. ATP + Oxaloacetate <=> ADP + Phosphoenolpyruvate + CO2 (R00341, EC 4.1.1.49). Catalysed by phosphoenolpyruvate carboxykinase (ATP): 101220209, 101222382.

Compounds on the reference map, across all species
Pyruvate; Acetyl-CoA; 2-Oxoglutarate; Oxaloacetate; Succinate; Thiamin diphosphate; Phosphoenolpyruvate; Succinyl-CoA; Fumarate; (S)-Malate; Citrate; Isocitrate; cis-Aconitate; 2-(alpha-Hydroxyethyl)thiamine diphosphate; Oxalosuccinate; 3-Carboxy-1-hydroxypropyl-ThPP; Enzyme N6-(lipoyl)lysine; Enzyme N6-(dihydrolipoyl)lysine; [Dihydrolipoyllysine-residue succinyltransferase] S-succinyldihydrolipoyllysine; [Dihydrolipoyllysine-residue acetyltransferase] S-acetyldihydrolipoyllysine

Modules complete in this genome
  Citrate cycle, first carbon oxidation, oxaloacetate => 2-oxoglutarate (M00010)
  Citrate cycle, second carbon oxidation, 2-oxoglutarate => oxaloacetate (M00011)
  Gluconeogenesis, oxaloacetate => fructose-6P (M00003)
  Citrate cycle (TCA cycle, Krebs cycle) (M00009)
  Pyruvate oxidation, pyruvate => acetyl-CoA (M00307)

Related pathways
  Glycolysis / Gluconeogenesis; Ascorbate and aldarate metabolism; Fatty acid biosynthesis; Fatty acid elongation; Fatty acid degradation; Oxidative phosphorylation; Arginine biosynthesis; Alanine, aspartate and glutamate metabolism; Valine, leucine and isoleucine degradation; Tyrosine metabolism; D-Amino acid metabolism; Glyoxylate and dicarboxylate metabolism
